A KEGG organism pathway
Organism: Oceanotoga sp. DSM 15011 (Prokaryotes > Bacteria > Thermotogota > Oceanotoga)
The steps and any description are KEGG's general ones. This genome's genes are matched to them by orthology.
Only part of this genome's gene assignments is listed here.

Reaction sequence 1
1. D-Galactose <=> alpha-D-Galactose (R10619, EC 5.1.3.3). Catalysed by aldose 1-epimerase: OF820_06885.
2. alpha-D-Galactose => alpha-D-Galactose 1-phosphate. ATP + alpha-D-Galactose <=> ADP + alpha-D-Galactose 1-phosphate (R01092, EC 2.7.1.6). Catalysed by galactokinase: OF820_04150.
3. alpha-D-Galactose 1-phosphate + UDP-glucose <=> UDP-alpha-D-galactose + D-Glucose 1-phosphate. UDP-glucose + alpha-D-Galactose 1-phosphate <=> D-Glucose 1-phosphate + UDP-alpha-D-galactose (R00955, EC 2.7.7.12). Catalysed by UDPglucose--hexose-1-phosphate uridylyltransferase: galT (OF820_04155), galT (OF820_11430).
4. UDP-alpha-D-galactose <=> UDP-glucose. UDP-glucose <=> UDP-alpha-D-galactose (R00291, EC 5.1.3.2). Catalysed by UDP-glucose 4-epimerase: galE (OF820_09070).

Further reactions
D-Tagatose 6-phosphate <=> D-Tagatose 1,6-bisphosphate. D-Tagatose 6-phosphate + ATP <=> D-Tagatose 1,6-bisphosphate + ADP (R03236, EC 2.7.1.11, 2.7.1.144). Catalysed by 6-phosphofructokinase 1: pfkA (OF820_02045); tagatose 6-phosphate kinase: OF820_06075; ATP-dependent phosphofructokinase / diphosphate-dependent phosphofructokinase: OF820_02280.
D-Tagatose 1,6-bisphosphate <=> Glycerone phosphate + D-Glyceraldehyde 3-phosphate (R01069, EC 4.1.2.40). Catalysed by tagatose 1,6-diphosphate aldolase GatY/KbaY: gatY (OF820_06080).
D-Tagatose 6-phosphate <=> D-Tagatose 1,6-bisphosphate. CTP + D-Tagatose 6-phosphate <=> CDP + D-Tagatose 1,6-bisphosphate (R03237, EC 2.7.1.11). Catalysed by 6-phosphofructokinase 1: pfkA.
D-Tagatose 6-phosphate <=> D-Tagatose 1,6-bisphosphate. UTP + D-Tagatose 6-phosphate <=> UDP + D-Tagatose 1,6-bisphosphate (R03238, EC 2.7.1.11). Catalysed by 6-phosphofructokinase 1: pfkA.
D-Tagatose 6-phosphate <=> D-Tagatose 1,6-bisphosphate. ITP + D-Tagatose 6-phosphate <=> IDP + D-Tagatose 1,6-bisphosphate (R03239, EC 2.7.1.11). Catalysed by 6-phosphofructokinase 1: pfkA.
Galactitol => Galactitol 1-phosphate. Galactitol + Protein N(pi)-phospho-L-histidine <=> Galactitol 1-phosphate + Protein histidine (R05570, EC 2.7.1.200). Catalysed by galactitol PTS system EIIA component: OF820_02710; galactitol PTS system EIIB component: OF820_02705.
Lactose => alpha-D-Glucose + D-Galactose. Lactose + H2O <=> alpha-D-Glucose + D-Galactose (R01678, EC 3.2.1.23). Catalysed by beta-galactosidase: bgaS (OF820_04105).
alpha-D-Glucose <=> alpha-D-Glucose 6-phosphate. ATP + alpha-D-Glucose <=> ADP + alpha-D-Glucose 6-phosphate (R01786, EC 2.7.1.2). Catalysed by glucokinase: OF820_00665.
Galactan => D-Galactose. Galactan + H2O <=> D-Galactose + Galactan (R01105, EC 3.2.1.23). Catalysed by beta-galactosidase: bgaS.
Sucrose => D-Glucose + D-Fructose. Sucrose + H2O <=> D-Fructose + D-Glucose (R00801, EC 3.2.1.20). Catalysed by alpha-glucosidase: OF820_07430.
D-Glucose 1-phosphate <=> alpha-D-Glucose 6-phosphate (R00959, EC 5.4.2.2). Catalysed by phosphoglucomutase: OF820_02330, OF820_04285.
N-Acetyl-D-galactosamine => N-Acetyl-D-galactosamine 6-phosphate. N-Acetyl-D-galactosamine + Protein N(pi)-phospho-L-histidine <=> N-Acetyl-D-galactosamine 6-phosphate + Protein histidine (R08366, EC 2.7.1.-). Catalysed by N-acetylgalactosamine PTS system EIIB component: agaB (OF820_06100); N-acetylgalactosamine PTS system EIIC component: agaW (OF820_06095).

The pathway described above: Galactose metabolism - Oceanotoga sp. DSM 15011
KEGG pathway ocs00052
Class: Metabolism > Carbohydrate metabolism

Modules complete in this genome
Galactose degradation, Leloir pathway, galactose => alpha-D-glucose-1P (M00632)
UDP-Gal biosynthesis, Gal => UDP-Gal (M00554)
